Organism: Rattus norvegicus (translated from human by orthology)
Evidence: text mining, prediction, high-throughput screens or automatic expansion of pathway diagrams; not curated as such by hand

Text-mined or predicted regulation:
1. A0A8I6G4X0 represses transcription of [this gene product] [GEREDB; PMID 11401394]
2. Transcription factors without a cited paper, each regulates transcription of [this gene product]: A0A8I5ZMQ8, A6IHU9, E2f4, Egr1, Hnf4a, Tfap2c [PAZAR, DoRothEA confidence D]; A0A8I6AEB9, A6JL80, Sp4 [ReMap, DoRothEA confidence D]; Relb [JASPAR, ReMap, DoRothEA confidence C]; Suz12 [ENCODE-proximal]

Target: A6IAR3
Identifier: A6IAR3